# Arginine and proline metabolism - Collimonas pratensis
KEGG pathway cpra00330
Organism: Collimonas pratensis (Prokaryotes > Bacteria > Betaproteobacteria > Collimonas)
Projected from a reference pathway through KEGG orthologs, so not all of it need apply to this organism.
Class: Metabolism > Amino acid metabolism

Proline biosynthesis, glutamate => proline (module M00015, complete in this genome)
1. L-Glutamate => L-Glutamyl 5-phosphate. ATP + L-Glutamate <=> ADP + L-Glutamyl 5-phosphate (R00239, EC 2.7.2.11). Catalysed by glutamate 5-kinase: proB (CPter91_4858).
2. L-Glutamyl 5-phosphate => L-Glutamate 5-semialdehyde. L-Glutamate 5-semialdehyde + Orthophosphate + NADP+ <=> L-Glutamyl 5-phosphate + NADPH + H+ (R03313, EC 1.2.1.41). Catalysed by glutamate-5-semialdehyde dehydrogenase: proA (CPter91_4825).
3. L-Glutamate 5-semialdehyde <=> (S)-1-Pyrroline-5-carboxylate. L-Glutamate 5-semialdehyde <=> (S)-1-Pyrroline-5-carboxylate + H2O (R03314). Non-enzymatic.
4. (S)-1-Pyrroline-5-carboxylate <=> L-Proline. L-Proline + NADP+ <=> (S)-1-Pyrroline-5-carboxylate + NADPH + H+ (R01251, EC 1.5.1.2). Catalysed by pyrroline-5-carboxylate reductase: proC (CPter91_0877).

Proline degradation, proline => glutamate (module M00970, complete in this genome)
1. L-Proline => (S)-1-Pyrroline-5-carboxylate. L-Proline + Quinone <=> (S)-1-Pyrroline-5-carboxylate + Hydroquinone (R01253, EC 1.5.5.2). Catalysed by RHH-type transcriptional regulator, proline utilization regulon repressor / proline dehydrogenase / delta 1-pyrroline-5-carboxylate dehydrogenase: CPter91_5493.
2. (S)-1-Pyrroline-5-carboxylate <=> L-Glutamate 5-semialdehyde. L-Glutamate 5-semialdehyde <=> (S)-1-Pyrroline-5-carboxylate + H2O (R03314). Non-enzymatic.
3. L-Glutamate 5-semialdehyde => L-Glutamate. L-Glutamate 5-semialdehyde + NADP+ + H2O <=> L-Glutamate + NADPH + H+ (R13148, EC 1.2.1.88). Catalysed by RHH-type transcriptional regulator, proline utilization regulon repressor / proline dehydrogenase / delta 1-pyrroline-5-carboxylate dehydrogenase: CPter91_5493.

Proline metabolism (module M00972, partly present)
1. L-Ornithine <=> L-Glutamate 5-semialdehyde. L-Ornithine + 2-Oxoglutarate <=> L-Glutamate 5-semialdehyde + L-Glutamate (R00667, EC 2.6.1.13). Catalysed by ornithine--oxo-acid transaminase: rocD (CPter91_5140).
2. L-Glutamate 5-semialdehyde <=> (S)-1-Pyrroline-5-carboxylate. L-Glutamate 5-semialdehyde <=> (S)-1-Pyrroline-5-carboxylate + H2O (R03314). Non-enzymatic.
3. (S)-1-Pyrroline-5-carboxylate <=> L-Proline. L-Proline + NAD+ <=> (S)-1-Pyrroline-5-carboxylate + NADH + H+ (R01248, EC 1.5.1.2). Catalysed by pyrroline-5-carboxylate reductase: proC. Alternatively: Reaction R01251 (proC), as in step 4 of module M00015.
4. L-Proline => (S)-1-Pyrroline-5-carboxylate. Reaction R01253 (CPter91_5493), as in step 1 of module M00970.

Polyamine biosynthesis, arginine => agmatine => putrescine => spermidine (module M00133, partly present)
1. L-Arginine => Agmatine. L-Arginine <=> Agmatine + CO2 (R00566, EC 4.1.1.19). Catalysed by arginine decarboxylase: CPter91_3550.
2. Agmatine => Putrescine. Reaction R01157. No gene is listed for this step.
3. New starting compound: S-Adenosyl-L-methionine => S-Adenosylmethioninamine. Reaction R00178. No gene is listed for this step.
4. S-Adenosylmethioninamine + Putrescine => Spermidine. S-Adenosylmethioninamine + Putrescine <=> 5'-Methylthioadenosine + Spermidine (R01920, EC 2.5.1.16). Catalysed by spermidine synthase: speE (CPter91_1216), CPter91_4282.

Further reactions
- N4-Acetylaminobutanal => 4-Acetamidobutanoate. N4-Acetylaminobutanal + NAD+ + H2O <=> 4-Acetamidobutanoate + NADH + H+ (R05050, EC 1.2.1.3). Catalysed by aldehyde dehydrogenase (NAD+): CPter91_0027, CPter91_0400.
- L-Arginine => L-Ornithine. L-Arginine + 2 H2O <=> L-Ornithine + CO2 + 2 Ammonia (R13308, EC 3.5.3.27). Catalysed by arginine dihydrolase: CPter91_5141.
- 4-Guanidinobutanamide => 4-Guanidinobutanoate. 4-Guanidinobutanamide + H2O <=> 4-Guanidinobutanoate + Ammonia (R03180, EC 3.5.1.4). Catalysed by amidase: CPter91_0156.
- 4-Guanidinobutanoate <=> 4-Aminobutanoate. 4-Guanidinobutanoate + H2O <=> 4-Aminobutanoate + Urea (R01990, EC 3.5.3.7). Catalysed by guanidinobutyrase: speB (CPter91_5440).
- Agmatine => N-Carbamoylputrescine. Agmatine + H2O <=> N-Carbamoylputrescine + Ammonia (R01416, EC 3.5.3.12). Catalysed by agmatine deiminase: CPter91_2266.
- 4-Aminobutyraldehyde => 4-Aminobutanoate. 4-Aminobutyraldehyde + NADP+ + H2O <=> 4-Aminobutanoate + NADPH + H+ (R01986, EC 1.2.1.3). Catalysed by aldehyde dehydrogenase (NAD+): CPter91_0027, CPter91_0400.
- 4-Aminobutyraldehyde => 4-Aminobutanoate. 4-Aminobutyraldehyde + NAD+ + H2O <=> 4-Aminobutanoate + NADH + H+ (R02549, EC 1.2.1.3). Catalysed by aldehyde dehydrogenase (NAD+): CPter91_0027, CPter91_0400.
- Putrescine => N-Acetylputrescine. Acetyl-CoA + Putrescine <=> CoA + N-Acetylputrescine (R01154, EC 2.3.1.57). Catalysed by diamine N-acetyltransferase: speG (CPter91_3951).
- Creatinine <=> Creatine. Creatinine + H2O <=> Creatine (R01884, EC 3.5.2.10). Catalysed by creatinine amidohydrolase: CPter91_1332.
- Creatinine => N-Methylhydantoin. Creatinine + H2O <=> N-Methylhydantoin + Ammonia (R02922, EC 3.5.4.21). Catalysed by cytosine/creatinine deaminase: CPter91_1423.
- L-Glutamate 5-semialdehyde => L-Glutamate. L-Glutamate 5-semialdehyde + NAD+ + H2O <=> L-Glutamate + NADH + H+ (R00245, EC 1.2.1.88). Catalysed by RHH-type transcriptional regulator, proline utilization regulon repressor / proline dehydrogenase / delta 1-pyrroline-5-carboxylate dehydrogenase: CPter91_5493.
- (S)-1-Pyrroline-5-carboxylate => L-Glutamate. (S)-1-Pyrroline-5-carboxylate + NAD+ + 2 H2O <=> L-Glutamate + NADH + H+ (R00707, EC 1.2.1.88). Catalysed by RHH-type transcriptional regulator, proline utilization regulon repressor / proline dehydrogenase / delta 1-pyrroline-5-carboxylate dehydrogenase: CPter91_5493.
- L-1-Pyrroline-3-hydroxy-5-carboxylate => Hydroxyproline. Hydroxyproline + NAD+ <=> L-1-Pyrroline-3-hydroxy-5-carboxylate + NADH + H+ (R03291, EC 1.5.1.2). Catalysed by pyrroline-5-carboxylate reductase: proC.
- L-1-Pyrroline-3-hydroxy-5-carboxylate => Hydroxyproline. Hydroxyproline + NADP+ <=> L-1-Pyrroline-3-hydroxy-5-carboxylate + NADPH + H+ (R03293, EC 1.5.1.2). Catalysed by pyrroline-5-carboxylate reductase: proC.
- L-4-Hydroxyglutamate semialdehyde => L-erythro-4-Hydroxyglutamate. L-erythro-4-Hydroxyglutamate + NADH + H+ <=> L-4-Hydroxyglutamate semialdehyde + NAD+ + H2O (R05051, EC 1.2.1.88). Catalysed by RHH-type transcriptional regulator, proline utilization regulon repressor / proline dehydrogenase / delta 1-pyrroline-5-carboxylate dehydrogenase: CPter91_5493.
- L-erythro-4-Hydroxyglutamate => (4R)-4-Hydroxy-2-oxoglutarate. L-erythro-4-Hydroxyglutamate + 2-Oxoglutarate <=> (4R)-4-Hydroxy-2-oxoglutarate + L-Glutamate (R05052, EC 2.6.1.1). Catalysed by aspartate aminotransferase: CPter91_0437.
- L-erythro-4-Hydroxyglutamate => (4R)-4-Hydroxy-2-oxoglutarate. D-Aspartate + (4R)-4-Hydroxy-2-oxoglutarate <=> Oxaloacetate + L-erythro-4-Hydroxyglutamate (R05053, EC 2.6.1.21). Catalysed by D-alanine transaminase: CPter91_5233.
- L-1-Pyrroline-3-hydroxy-5-carboxylate => L-erythro-4-Hydroxyglutamate. L-1-Pyrroline-3-hydroxy-5-carboxylate + NAD+ + 2 H2O <=> L-erythro-4-Hydroxyglutamate + NADH + H+ (R04444, EC 1.2.1.88). Catalysed by RHH-type transcriptional regulator, proline utilization regulon repressor / proline dehydrogenase / delta 1-pyrroline-5-carboxylate dehydrogenase: CPter91_5493.
- L-1-Pyrroline-3-hydroxy-5-carboxylate => L-erythro-4-Hydroxyglutamate. L-1-Pyrroline-3-hydroxy-5-carboxylate + NADP+ + 2 H2O <=> L-erythro-4-Hydroxyglutamate + NADPH + H+ (R04445, EC 1.2.1.88). Catalysed by RHH-type transcriptional regulator, proline utilization regulon repressor / proline dehydrogenase / delta 1-pyrroline-5-carboxylate dehydrogenase: CPter91_5493.
- L-Proline <=> D-Proline (R01255, EC 5.1.1.4). Catalysed by proline racemase: CPter91_4369.
- 1-Pyrroline-2-carboxylate => L-Proline. L-Proline + NAD+ <=> 1-Pyrroline-2-carboxylate + NADH + H+ (R01246, EC 1.5.1.1). Catalysed by 1-piperideine-2-carboxylate/1-pyrroline-2-carboxylate reductase [NAD(P)H]: CPter91_4367.
- 1-Pyrroline-2-carboxylate => L-Proline. L-Proline + NADP+ <=> 1-Pyrroline-2-carboxylate + NADPH + H+ (R01249, EC 1.5.1.1). Catalysed by 1-piperideine-2-carboxylate/1-pyrroline-2-carboxylate reductase [NAD(P)H]: CPter91_4367.
- Peptide => L-Proline. Peptide + H2O <=> L-Proline + Peptide (R00135, EC 3.4.11.5). Catalysed by proline iminopeptidase: pip (CPter91_0109).

Modules complete in this genome
- Proline biosynthesis, glutamate => proline (M00015)
- Proline degradation, proline => glutamate (M00970)
